Organism: Spirodela polyrhiza
Source: MapMan bin assignment (MapMan store resource 545)

Genes assigned to this bin (3):
- spipo1g0039400
- spipo2g0101900
- spipo2g0102000

MapMan bin: Solute transport > carrier-mediated transport > MFS superfamily > SP family > polyol/monosaccharide transporter (PLT)
Identifier: 24.2.2.1.7
Parent bin: Solute transport > carrier-mediated transport > MFS superfamily > SP family
